Organism: Homo sapiens

Predicted complexes listed under this subunit:
- [this subunit], NAGK [hu.MAP]
- AIP, TXN, TXN2, [this subunit] [hu.MAP]
- KANK4, TXN2, [this subunit], TLN1, TLN2 [hu.MAP2]
- LAMB1, LRRFIP1, SETD7, [this subunit] [Havugimana2012]
- MYL9, FLII, LRRFIP1, CCDC174, SHD, NAT9, [this subunit], TCEAL2, TMOD4 [hu.MAP3]

Subunit: DPY30